Lipoprotein biosynthesis (N-acyl transfer) in Actinoplanes awajinensis subsp. mycoplanecinus

Class: Protein modification. Proteins placed by automatic annotation (unreviewed entries).

Member: apolipoprotein N-acyltransferase (EC 2.3.1.269). Genes: lnt (ADL15_20815, A0A117MRM5)
  N-terminal S-1,2-diacyl-sn-glyceryl-L-cysteinyl-[lipoprotein] + a glycerophospholipid = N-acyl-S-1,2-diacyl-sn-glyceryl-L-cysteinyl-[lipoprotein] + a 2-acyl-sn-glycero-3-phospholipid + H(+) [RHEA:48228]
